Murein Biosynthesis in Aliivibrio wodanis
Subsystem of EMBL GEMs Aliivibrio wodanis, a genome-scale metabolic model of Aliivibrio wodanis. It holds 13 reactions and 9 genes.
The model file names no subsystems; reactions are grouped by the subsystem or pathway that their identifiers have in BiGG, VMH, KEGG or MetaCyc, so a group may be only a fragment of its pathway.

- N-Acetyl-D-mannosamine + H2O + Phosphoenolpyruvate → N-Acetylneuraminate + Phosphate in the cytosol. N-Acetylneuraminate pyruvate-lyase (EC 2.5.1.56), encoded by neuB [WP_045100955_1].
- H2O + Two linked disacharide pentapeptide and tripeptide murein units (uncrosslinked, middle of chain) → D-Alanine + Two linked disacharide tetrapeptide and tripeptide murein units (uncrosslinked, middle of chain) in the periplasm. Murein D,D-carboxypeptidase (murein5p3p) (periplasm) (EC 3.4.16.4), encoded by AWOD_RS02435 [WP_045101261_1] or AWOD_RS03740 [WP_045101491_1].
- H2O + Two linked disacharide tetrapeptide and tripeptide murein units (uncrosslinked, middle of chain) → D-Alanine + Two linked disacharide tripeptide murein units (uncrosslinked, middle of chain) in the periplasm. Murein L,D-carboxypeptidase (murein4p3p) (periplasm) (EC 3.4.17.13), no gene assigned.
- 2 Undecaprenyl-diphospho-N-acetylmuramoyl-(N-acetylglucosamine)-L-ala-D-glu-meso-2,6-diaminopimeloyl-D-ala-D-ala [cytosol] → 2 H+ [cytosol] + 2 Undecaprenyl diphosphate [cytosol] + Two linked disacharide pentapeptide murein units (uncrosslinked, middle of chain) [periplasm]. Murein polymerizing transglycosylase, encoded by AWOD_RS01535 [WP_045101105_1] or mrcB [WP_045101227_1] or pbpC [WP_080889855_1] or (AWOD_RS01535 [WP_045101105_1] and mviN [WP_045102854_1]) or (mrcB [WP_045101227_1] and mviN [WP_045102854_1]) or (mviN [WP_045102854_1] and pbpC [WP_080889855_1]).
- Two linked disacharide pentapeptide murein units (uncrosslinked, middle of chain) → D-Alanine + Two disacharide linked murein units, pentapeptide crosslinked tetrapeptide (A2pm->D-ala) (middle of chain) in the periplasm. Murein crosslinking transpeptidase 1A:(A2pm->D-ala) (periplasm), encoded by AWOD_RS01535 [WP_045101105_1] or AWOD_RS01985 [WP_045101187_1] or mrcB [WP_045101227_1] or mrdA [WP_045101494_1].
- H2O + Two disacharide linked murein units, pentapeptide crosslinked tetrapeptide (A2pm->D-ala) (middle of chain) → D-Alanine + Two disacharide linked murein units, tetrapeptide corsslinked tetrapeptide (A2pm->D-ala) (middle of chain) in the periplasm. Murein D,D-carboxypeptidase (murein5px4p) (periplasm) (EC 3.4.16.4), encoded by AWOD_RS02435 [WP_045101261_1] or AWOD_RS03740 [WP_045101491_1].
- H2O + Two disacharide linked murein units, pentapeptide crosslinked tetrapeptide (A2pm->D-ala) (middle of chain) → D-Alanyl-D-alanine + Two disacharide linked murein units, tripeptide crosslinked tetrapeptide (A2pm->D-ala) (middle of chain) in the periplasm. Murein L,D-carboxypeptidase (murein5px4p) (periplasm) (EC 3.4.17.13), no gene assigned.
- Two linked disacharide pentapeptide murein units (uncrosslinked, middle of chain) → D-Alanyl-D-alanine + Two disacharide linked murein units, pentapeptide corsslinked tripeptide (A2pm->A2pm) (middle of chain) in the periplasm. Murein crosslinking transpeptidase 1B:(A2pm->A2pm) (periplasm), encoded by AWOD_RS01535 [WP_045101105_1] or mrcB [WP_045101227_1].
- H2O + Two linked disacharide pentapeptide murein units (uncrosslinked, middle of chain) → D-Alanine + Two linked disacharide pentapeptide and tetrapeptide murein units (uncrosslinked, middle of chain) in the periplasm. Murein D,D-carboxypeptidase (murein5p5p) (periplasm) (EC 3.4.16.4), encoded by AWOD_RS02435 [WP_045101261_1] or AWOD_RS03740 [WP_045101491_1].
- H2O + Two linked disacharide pentapeptide and tetrapeptide murein units (uncrosslinked, middle of chain) → D-Alanine + Two linked disacharide tetrapeptide murein units (uncrosslinked, middle of chain) in the periplasm. Murein D,D-carboxypeptidase (murein5p4p) (periplasm) (EC 3.4.16.4), encoded by AWOD_RS02435 [WP_045101261_1] or AWOD_RS03740 [WP_045101491_1].
- Undecaprenyl-diphospho-N-acetylmuramoyl-(N-acetylglucosamine)-L-ala-D-glu-meso-2,6-diaminopimeloyl-D-ala-D-ala [cytosol] + Two linked disacharide pentapeptide murein units (uncrosslinked, middle of chain) [periplasm] → H+ [cytosol] + Undecaprenyl diphosphate [cytosol] + Three linked disacharide pentapeptide murein units (uncrosslinked, middle of chain) [periplasm]. Murein polymerizing transglycosylase 2 (three linked units), encoded by AWOD_RS01535 [WP_045101105_1] or mrcB [WP_045101227_1] or pbpC [WP_080889855_1] or (AWOD_RS01535 [WP_045101105_1] and mviN [WP_045102854_1]) or (mrcB [WP_045101227_1] and mviN [WP_045102854_1]) or (mviN [WP_045102854_1] and pbpC [WP_080889855_1]).
- Three linked disacharide pentapeptide murein units (uncrosslinked, middle of chain) → 2 D-Alanine + Three disacharide linked murein units (pentapeptide crosslinked tetrapeptide (A2pm->D-ala) tetrapeptide corsslinked tetrapeptide (A2pm->D-ala)) (middle of chain) in the periplasm. Murein crosslinking transpeptidase 1A:(A2pm->D-ala) (periplasm), encoded by AWOD_RS01535 [WP_045101105_1] or AWOD_RS01985 [WP_045101187_1] or mrcB [WP_045101227_1] or mrdA [WP_045101494_1].
- H2O + Three disacharide linked murein units (pentapeptide crosslinked tetrapeptide (A2pm->D-ala) tetrapeptide corsslinked tetrapeptide (A2pm->D-ala)) (middle of chain) → D-Alanine + Three disacharide linked murein units (tetrapeptide crosslinked tetrapeptide (A2pm->D-ala) & tetrapeptide corsslinked tetrapeptide (A2pm->D-ala)) (middle of chain) in the periplasm. Murein D,D-carboxypeptidase (murein5px4px4p) (periplasm) (EC 3.4.16.4), encoded by AWOD_RS02435 [WP_045101261_1] or AWOD_RS03740 [WP_045101491_1].